Gut microbiome atlas model msp_1947: Peptidoglycan biosynthesis
Organism: unclassified Lactobacillus (metagenomic species pangenome msp_1947)
6 reactions.
The model file names no subsystems; reactions are grouped by the subsystem or pathway that their identifiers have in BiGG, VMH, KEGG or MetaCyc, so a group may be only a fragment of its pathway.

1. Undecaprenyl-diphosphate phosphohydrolase (rxn03901), EC 3.6.1.27
   H2O + Bactoprenyl diphosphate → Phosphate + H+ + Undecaprenylphosphate  (cytosol)

2. UDPMurAc(oyl-L-Ala-D-gamma-Glu-L-Lys-D-Ala-D-Ala):undecaprenyl- (rxn03903), EC 2.7.8.13
   Undecaprenylphosphate + UDPMurAc(oyl-L-Ala-D-gamma-Glu-L-Lys-D-Ala-D-Ala) ⇌ UMP + MurAc(oyl-L-Ala-D-gamma-Glu-L-Lys-D-Ala-D-Ala)-diphospho- undecaprenol  (cytosol)

3. UDPMurAc(oyl-L-Ala-D-gamma-Glu-L-Lys-D-Ala-D-Ala):undecaprenyl- (rxn03904), EC 2.7.8.13
   Undecaprenylphosphate + UDP-N-acetylmuramoyl-L-alanyl-D-glutamyl-6-carboxy-L-lysyl-D-alanyl- D-alanine ⇌ UMP + Undecaprenyl-diphospho-N-acetylmuramoyl-L-alanyl-D-glutamyl-meso-2-6-diaminopimeloyl-D-alanyl-D-alanine  (cytosol)

4. UDP-N-acetylglucosamine-N-acetylmuramyl-(pentapeptide)pyrophosphoryl-undecaprenol N-acetylglucosamine transferase (rxn03408), EC 2.4.1.227
   UDP-N-acetylglucosamine + Undecaprenyl-diphospho-N-acetylmuramoyl-L-alanyl-D-glutamyl-meso-2-6-diaminopimeloyl-D-alanyl-D-alanine ⇌ UDP + Undecaprenyl-diphospho-N-acetylmuramoyl--N-acetylglucosamine-L-ala-D-glu-meso-2-6-diaminopimeloyl-D-ala-D-ala  (cytosol)

5. UDP-N-acetylglucosamine-N-acetylmuramyl-(pentapeptide)pyrophosphoryl-undecaprenol N-acetylglucosamine transferase (rxn03933), EC 2.4.1.227
   UDP-N-acetylglucosamine + MurAc(oyl-L-Ala-D-gamma-Glu-L-Lys-D-Ala-D-Ala)-diphospho- undecaprenol ⇌ UDP + Undecaprenyl-diphospho-N-acetylmuramoyl-(N-acetylglucosamine)-L-alanyl-gamma-D-glutamyl-L-lysyl-D-alanyl-D-alanine  (cytosol)

6. Undecaprenyl-diphospho-N-acetylmuramoyl-(N-acetylglucosamine)- (rxn03407), EC 6.3.1.2
   ATP + NH3 + Undecaprenyl-diphospho-N-acetylmuramoyl-(N-acetylglucosamine)-L-alanyl-gamma-D-glutamyl-L-lysyl-D-alanyl-D-alanine → ADP + Phosphate + H+ + Undecaprenyl-diphospho-N-acetylmuramoyl-(N-acetylglucosamine)-L-alanyl-D-isoglutaminyl-L-lysyl-D-alanyl-D-alanine  (cytosol)